Pathway: Arginine and proline metabolism - Paramisgurnus dabryanus (large-scale loach)
KEGG pathway pdab00330
Organism: Paramisgurnus dabryanus (large-scale loach) (Eukaryotes > Animals > Fishes > Cypriniformes)
Projected from a reference pathway through KEGG orthologs, so not all of it need apply to this organism.
Class: Metabolism > Amino acid metabolism

Proline metabolism (module M00972, complete in this genome):
1) L-Ornithine <=> L-Glutamate 5-semialdehyde. L-Ornithine + 2-Oxoglutarate <=> L-Glutamate 5-semialdehyde + L-Glutamate (R00667, EC 2.6.1.13). Catalysed by ornithine--oxo-acid transaminase: oat (135757702).
2) L-Glutamate 5-semialdehyde <=> (S)-1-Pyrroline-5-carboxylate. L-Glutamate 5-semialdehyde <=> (S)-1-Pyrroline-5-carboxylate + H2O (R03314). Non-enzymatic.
3) (S)-1-Pyrroline-5-carboxylate <=> L-Proline. L-Proline + NAD+ <=> (S)-1-Pyrroline-5-carboxylate + NADH + H+ (R01248, EC 1.5.1.2). Catalysed by pyrroline-5-carboxylate reductase: pycr3 (135737933), pycr1b (135740719), pycr1a (135745360). Alternatively: L-Proline + NADP+ <=> (S)-1-Pyrroline-5-carboxylate + NADPH + H+ (R01251, EC 1.5.1.2). Catalysed by pyrroline-5-carboxylate reductase: pycr3, pycr1b, pycr1a.
4) L-Proline => (S)-1-Pyrroline-5-carboxylate. L-Proline + Quinone <=> (S)-1-Pyrroline-5-carboxylate + Hydroquinone (R01253, EC 1.5.5.2). Catalysed by proline dehydrogenase: prodha (135721541), prodhb (135732693).

Creatine pathway (module M00047, complete in this genome):
1) L-Arginine <=> Guanidinoacetate. L-Arginine + Glycine <=> L-Ornithine + Guanidinoacetate (R00565, EC 2.1.4.1). Catalysed by glycine amidinotransferase: gatm (135739885).
2) Guanidinoacetate => Creatine. S-Adenosyl-L-methionine + Guanidinoacetate <=> S-Adenosyl-L-homocysteine + Creatine (R01883, EC 2.1.1.2). Catalysed by guanidinoacetate N-methyltransferase: gamt (135719203).
3) Creatine => Phosphocreatine. ATP + Creatine <=> ADP + Phosphocreatine (R01881, EC 2.7.3.2). Catalysed by creatine kinase: ckbb (135738964), ckmt2a (135745474), ckmt1 (135781463), 135781465, ckba (135787335); creatine kinase M-type: 135741213, ckmb (135771091), ckma (135782997).
4) Phosphocreatine => Creatinine. Phosphocreatine <=> Creatinine + Orthophosphate (R07420). Non-enzymatic.

Proline biosynthesis, glutamate => proline (module M00015, complete in this genome):
1) L-Glutamate => L-Glutamyl 5-phosphate. ATP + L-Glutamate <=> ADP + L-Glutamyl 5-phosphate (R00239, EC 2.7.2.11). Catalysed by delta-1-pyrroline-5-carboxylate synthetase: aldh18a1 (135744417).
2) L-Glutamyl 5-phosphate => L-Glutamate 5-semialdehyde. L-Glutamate 5-semialdehyde + Orthophosphate + NADP+ <=> L-Glutamyl 5-phosphate + NADPH + H+ (R03313, EC 1.2.1.41). Catalysed by delta-1-pyrroline-5-carboxylate synthetase: aldh18a1.
3) L-Glutamate 5-semialdehyde <=> (S)-1-Pyrroline-5-carboxylate. L-Glutamate 5-semialdehyde <=> (S)-1-Pyrroline-5-carboxylate + H2O (R03314). Non-enzymatic.
4) (S)-1-Pyrroline-5-carboxylate <=> L-Proline. Reaction R01251 (pycr3, pycr1b, pycr1a), as in step 3 of module M00972.

Polyamine biosynthesis, arginine => ornithine => putrescine (module M00134, complete in this genome):
1) L-Arginine => L-Ornithine. L-Arginine + H2O <=> L-Ornithine + Urea (R00551, EC 3.5.3.1). Catalysed by arginase: arg1 (135734711), arg2 (135786874).
2) L-Ornithine => Putrescine. L-Ornithine <=> Putrescine + CO2 (R00670, EC 4.1.1.17). Catalysed by ornithine decarboxylase: 135778300.

GABA biosynthesis, eukaryotes, putrescine => GABA (module M00135, complete in this genome):
1) Putrescine => N-Acetylputrescine. Reaction R01156. No gene is listed for this step.
2) N-Acetylputrescine => N4-Acetylaminobutanal. N-Acetylputrescine + H2O + Oxygen <=> N4-Acetylaminobutanal + Ammonia + Hydrogen peroxide (R04025, EC 1.4.3.4). Catalysed by monoamine oxidase: maoa (135733370), 135779687.
3) N4-Acetylaminobutanal => 4-Acetamidobutanoate. N4-Acetylaminobutanal + NAD+ + H2O <=> 4-Acetamidobutanoate + NADH + H+ (R05050, EC 1.2.1.3). Catalysed by aldehyde dehydrogenase (NAD+): aldh16a1 (135760177), aldh3a2a (135771171), aldh3a1 (135771173), 135774163, aldh3a2b (135776601); aldehyde dehydrogenase family 9 member A1: aldh9a1a.1 (135729279), 135729294, aldh9a1b (135750121); aldehyde dehydrogenase family 7 member A1: aldh7a1 (135718113).
4) 4-Acetamidobutanoate => 4-Aminobutanoate. Reaction R01987. No gene is listed for this step.

Polyamine biosynthesis, arginine => agmatine => putrescine => spermidine (module M00133, partly present):
1) L-Arginine => Agmatine. Reaction R00566. No gene is listed for this step.
2) Agmatine => Putrescine. Reaction R01157. No gene is listed for this step.
3) New starting compound: S-Adenosyl-L-methionine => S-Adenosylmethioninamine. S-Adenosyl-L-methionine + H+ <=> S-Adenosylmethioninamine + CO2 (R00178, EC 4.1.1.50). Catalysed by S-adenosylmethionine decarboxylase: amd1 (135750001).
4) S-Adenosylmethioninamine + Putrescine => Spermidine. S-Adenosylmethioninamine + Putrescine <=> 5'-Methylthioadenosine + Spermidine (R01920, EC 2.5.1.16). Catalysed by spermidine synthase: srm (135775419).

Further reactions:
L-Glutamate 5-semialdehyde => L-Glutamate. L-Glutamate 5-semialdehyde + NADP+ + H2O <=> L-Glutamate + NADPH + H+ (R13148, EC 1.2.1.88). Catalysed by 1-pyrroline-5-carboxylate dehydrogenase: aldh4a1 (135718678).
L-Arginine => N(omega)-Hydroxyarginine. L-Arginine + Oxygen + NADPH + H+ <=> N(omega)-Hydroxyarginine + NADP+ + H2O (R00558, EC 1.14.13.39). Catalysed by nitric-oxide synthase, brain: nos1 (135732680); nitric-oxide synthase, inducible: nos2a (135748700), nos2b (135770237).
N(omega)-Hydroxyarginine => Nitric oxide. NADPH + 2 N(omega)-Hydroxyarginine + 2 Oxygen + H+ <=> NADP+ + 2 Nitric oxide + 2 L-Citrulline + 2 H2O (R00111, EC 1.14.13.39). Catalysed by nitric-oxide synthase, brain: nos1; nitric-oxide synthase, inducible: nos2a, nos2b.
4-Guanidinobutanoate <=> 4-Aminobutanoate. 4-Guanidinobutanoate + H2O <=> 4-Aminobutanoate + Urea (R01990, EC 3.5.3.7). Catalysed by taurocyamine/4-guanidinobutanoate/3-guanidinopropanoate hydrolase: agmat (135775219).
4-Aminobutanoate => 4-Guanidinobutanoate. L-Arginine + 4-Aminobutanoate <=> L-Ornithine + 4-Guanidinobutanoate (R01989, EC 2.1.4.1). Catalysed by glycine amidinotransferase: gatm.
4-Aminobutanoate => Homocarnosine. Homocarnosine + H2O <=> 4-Aminobutanoate + L-Histidine (R01992, EC 3.4.13.18). Catalysed by cytosolic nonspecific dipeptidase: cndp2 (135778537).
Putrescine => 4-Aminobutyraldehyde. Putrescine + Oxygen + H2O <=> 4-Aminobutyraldehyde + Ammonia + Hydrogen peroxide (R01151, EC 1.4.3.22). Catalysed by diamine oxidase: aoc1 (135740501).
4-Aminobutyraldehyde => 4-Aminobutanoate. 4-Aminobutyraldehyde + NADP+ + H2O <=> 4-Aminobutanoate + NADPH + H+ (R01986, EC 1.2.1.3). Catalysed by aldehyde dehydrogenase (NAD+): aldh16a1, aldh3a2a, aldh3a1, 135774163, aldh3a2b; aldehyde dehydrogenase family 9 member A1: aldh9a1a.1, 135729294, aldh9a1b; aldehyde dehydrogenase family 7 member A1: aldh7a1.
4-Aminobutyraldehyde => 4-Aminobutanoate. 4-Aminobutyraldehyde + NAD+ + H2O <=> 4-Aminobutanoate + NADH + H+ (R02549, EC 1.2.1.3). Catalysed by aldehyde dehydrogenase (NAD+): aldh16a1, aldh3a2a, aldh3a1, 135774163, aldh3a2b; aldehyde dehydrogenase family 9 member A1: aldh9a1a.1, 135729294, aldh9a1b; aldehyde dehydrogenase family 7 member A1: aldh7a1.
Putrescine => N-Acetylputrescine. Acetyl-CoA + Putrescine <=> CoA + N-Acetylputrescine (R01154, EC 2.3.1.57). Catalysed by diamine N-acetyltransferase: sat1a.1 (135732815), 135732817, sat1b (135740151), 135750744, sat2b (135774477).
S-Adenosylmethioninamine + Spermidine => Spermine. S-Adenosylmethioninamine + Spermidine <=> 5'-Methylthioadenosine + Spermine (R02869, EC 2.5.1.22). Catalysed by spermine synthase: sms (135776341).
L-Glutamate 5-semialdehyde => L-Glutamate. L-Glutamate 5-semialdehyde + NAD+ + H2O <=> L-Glutamate + NADH + H+ (R00245, EC 1.2.1.88). Catalysed by 1-pyrroline-5-carboxylate dehydrogenase: aldh4a1.
(S)-1-Pyrroline-5-carboxylate => L-Glutamate. (S)-1-Pyrroline-5-carboxylate + NAD+ + 2 H2O <=> L-Glutamate + NADH + H+ (R00707, EC 1.2.1.88). Catalysed by 1-pyrroline-5-carboxylate dehydrogenase: aldh4a1.
L-Proline => Hydroxyproline. L-Proline + 2-Oxoglutarate + Oxygen <=> Hydroxyproline + Succinate + CO2 (R01252, EC 1.14.11.2). Catalysed by prolyl 4-hydroxylase: p4ha1b (135727140), p4ha1a (135734710), 135744170, 135744171, 135744257, p4ha3 (135771313), p4ha2 (135776720).
Hydroxyproline => L-1-Pyrroline-3-hydroxy-5-carboxylate. Hydroxyproline + Quinone <=> L-1-Pyrroline-3-hydroxy-5-carboxylate + Hydroquinone (R03295, EC 1.5.5.3). Catalysed by hydroxyproline dehydrogenase: prodh2 (135734580).
L-1-Pyrroline-3-hydroxy-5-carboxylate => Hydroxyproline. Hydroxyproline + NAD+ <=> L-1-Pyrroline-3-hydroxy-5-carboxylate + NADH + H+ (R03291, EC 1.5.1.2). Catalysed by pyrroline-5-carboxylate reductase: pycr3, pycr1b, pycr1a.
L-1-Pyrroline-3-hydroxy-5-carboxylate => Hydroxyproline. Hydroxyproline + NADP+ <=> L-1-Pyrroline-3-hydroxy-5-carboxylate + NADPH + H+ (R03293, EC 1.5.1.2). Catalysed by pyrroline-5-carboxylate reductase: pycr3, pycr1b, pycr1a.
L-4-Hydroxyglutamate semialdehyde => L-erythro-4-Hydroxyglutamate. L-erythro-4-Hydroxyglutamate + NADH + H+ <=> L-4-Hydroxyglutamate semialdehyde + NAD+ + H2O (R05051, EC 1.2.1.88). Catalysed by 1-pyrroline-5-carboxylate dehydrogenase: aldh4a1.
L-erythro-4-Hydroxyglutamate => (4R)-4-Hydroxy-2-oxoglutarate. L-erythro-4-Hydroxyglutamate + 2-Oxoglutarate <=> (4R)-4-Hydroxy-2-oxoglutarate + L-Glutamate (R05052, EC 2.6.1.1). Catalysed by aspartate aminotransferase, cytoplasmic: got1l1 (135730103), got1 (135786576); aspartate aminotransferase, mitochondrial: got2a (135773549), got2b (135778660).
(4R)-4-Hydroxy-2-oxoglutarate => Glyoxylate + Pyruvate. (4R)-4-Hydroxy-2-oxoglutarate <=> Pyruvate + Glyoxylate (R00471, EC 4.1.3.16). Catalysed by 4-hydroxy-2-oxoglutarate aldolase: hoga1 (135740888).
L-1-Pyrroline-3-hydroxy-5-carboxylate => L-erythro-4-Hydroxyglutamate. L-1-Pyrroline-3-hydroxy-5-carboxylate + NAD+ + 2 H2O <=> L-erythro-4-Hydroxyglutamate + NADH + H+ (R04444, EC 1.2.1.88). Catalysed by 1-pyrroline-5-carboxylate dehydrogenase: aldh4a1.
L-1-Pyrroline-3-hydroxy-5-carboxylate => L-erythro-4-Hydroxyglutamate. L-1-Pyrroline-3-hydroxy-5-carboxylate + NADP+ + 2 H2O <=> L-erythro-4-Hydroxyglutamate + NADPH + H+ (R04445, EC 1.2.1.88). Catalysed by 1-pyrroline-5-carboxylate dehydrogenase: aldh4a1.
Peptide => L-Proline. Peptide + H2O <=> L-Proline + Peptide (R00135, EC 3.4.11.5). Catalysed by cytosol aminopeptidase: lap3 (135735531).
trans-3-Hydroxy-L-proline => 1-Pyrroline-2-carboxylate. trans-3-Hydroxy-L-proline <=> 1-Pyrroline-2-carboxylate + H2O (R04374, EC 4.2.1.77). Catalysed by trans-L-3-hydroxyproline dehydratase: l3hypdh (135738955).

Modules complete in this genome:
Polyamine biosynthesis, arginine => ornithine => putrescine (M00134)
GABA biosynthesis, eukaryotes, putrescine => GABA (M00135)
Creatine pathway (M00047)
Proline biosynthesis, glutamate => proline (M00015)
Proline degradation, proline => glutamate (M00970)
Proline metabolism (M00972)
